Inorganic Ion Transport and Metabolism in Sanguibacter marinus DSM 19083
Subsystem of EMBL GEMs Sanguibacter marinus DSM 19083, a genome-scale metabolic model of Sanguibacter marinus DSM 19083. It holds 23 reactions and 7 genes.
The model file names no subsystems; reactions are grouped by the subsystem or pathway that their identifiers have in BiGG, VMH, KEGG or MetaCyc, so a group may be only a fragment of its pathway.

- H+ [periplasm] + Potassium [periplasm] -> H+ [cytosol] + Potassium [cytosol]. Potassium transport in via proton symport (periplasm), encoded by WP_093377378.1.
- Mn2+ [cytosol] + H+ [periplasm] -> H+ [cytosol] + Mn2+ [periplasm]. Manganese (Mn+2) transport out via proton antiport (periplasm), encoded by WP_093378036.1.
- Sodium [cytosol] + 2 H+ [periplasm] -> 2 H+ [cytosol] + Sodium [periplasm]. Sodium proton antiporter (H:NA is 2) (periplasm), encoded by WP_093377312.1.
- Ammonium [periplasm] <-> Ammonium [cytosol]. Ammonia reversible transport (periplasm), spontaneous (no gene).
- H+ [periplasm] + Nitrite [periplasm] <-> H+ [cytosol] + Nitrite [cytosol]. Nitrite transport in via proton symport, reversible (periplasm), encoded by WP_093378245.1.
- H+ [periplasm] + Phosphate [periplasm] <-> H+ [cytosol] + Phosphate [cytosol]. Phosphate reversible transport via symport (periplasm), encoded by WP_093378269.1.
- ATP [cytosol] + H2O [cytosol] + Salmochelin-S4-Fe-III [periplasm] -> ADP [cytosol] + H+ [cytosol] + Phosphate [cytosol] + Salmochelin-S4-Fe-III [cytosol]. Salmochelin S4 Fe III transport via ABC system periplasm, no gene assigned.
- FADH2 + 2 Salmochelin-S4-Fe-III -> FAD + 2 Fe2+ + 2 H+ + 2 Salmochelin-S4 in the cytosol. Salmochelin S4 Fe III reduction Fe III unloading, no gene assigned.
- H+ [periplasm] + Salmochelin-S4 [periplasm] -> H+ [cytosol] + Salmochelin-S4 [extracellular space]. Salmochelin S4 transport secretion periplasm, no gene assigned.
- ATP [cytosol] + Cadmium [cytosol] + H2O [cytosol] -> ADP [cytosol] + H+ [cytosol] + Phosphate [cytosol] + Cadmium [periplasm]. Cadmium (Cd+2) ABC transporter (periplasm) (EC 3.6.3.46), encoded by WP_093374099.1.
- Cadmium [periplasm] -> Cadmium [cytosol]. Cadmium (+2) transport in via permease (no H+), no gene assigned.
- Cadmium [cytosol] + H+ [periplasm] -> H+ [cytosol] + Cadmium [periplasm]. Cadmium (Cd+2) transport out via proton antiport (periplasm), encoded by WP_093378036.1.
- ATP [cytosol] + Co2+ [cytosol] + H2O [cytosol] -> ADP [cytosol] + H+ [cytosol] + Phosphate [cytosol] + Co2+ [periplasm]. Cobalt (Co+2) ABC transporter (periplasm), encoded by WP_093374099.1.
- Co2+ [periplasm] -> Co2+ [cytosol]. Cobalt transport in via permease (no H+), no gene assigned.
- Co2+ [cytosol] + H+ [periplasm] -> H+ [cytosol] + Co2+ [periplasm]. Cobalt (Co+2) transport out via proton antiport (periplasm), encoded by WP_093378036.1.
- ATP [cytosol] + Cu2+ [cytosol] + H2O [cytosol] -> ADP [cytosol] + H+ [cytosol] + Phosphate [cytosol] + Cu2+ [periplasm]. Copper (Cu+2) ABC transporter (periplasm) (EC 3.6.3.4), encoded by WP_093374099.1.
- Cu2+ [periplasm] -> Cu2+ [cytosol]. Copper transport in via permease (no H+), no gene assigned.
- ATP [cytosol] + H2O [cytosol] + Nickel [cytosol] -> ADP [cytosol] + H+ [cytosol] + Phosphate [cytosol] + Nickel [periplasm]. Nickle (Ni+2) ABC transporter (periplasm) (EC 3.6.3.24), encoded by WP_093374099.1.
- Nickel [periplasm] -> Nickel [cytosol]. Nickel (+2) transport in via permease (no H+), no gene assigned.
- Nickel [cytosol] + H+ [periplasm] -> H+ [cytosol] + Nickel [periplasm]. Nickle (Ni+2) transport out via proton antiport (periplasm), encoded by WP_093378036.1.
- ATP [cytosol] + H2O [cytosol] + Zinc [cytosol] -> ADP [cytosol] + H+ [cytosol] + Phosphate [cytosol] + Zinc [periplasm]. Zinc (Zn+2) ABC transporter, efflux (periplasm) (EC 3.6.3.5), encoded by WP_093374099.1 or WP_093374100.1.
- Zinc [periplasm] -> Zinc [cytosol]. Zinc transport in via permease (no H+), no gene assigned.
- Zinc [cytosol] + H+ [periplasm] -> H+ [cytosol] + Zinc [periplasm]. Zinc (Zn+2) transport out via proton antiport (periplasm), encoded by WP_093378036.1.

Genes: WP_093374099.1, WP_093378036.1, WP_093377378.1, WP_093377312.1, WP_093378245.1, WP_093378269.1, WP_093374100.1